Organism: Poseidonibacter parvus LPB0137, genome GCF_001956695.1 (Campylobacterota); 1 of 17 orthologous groups of one pathway present.

- Ycf37, Photosystem I assembly protein Ycf37, contains TPR repeats (COG5714): LPB137_RS04385 (WP_076084880.1, 483 aa)
Not found in this genome: PsaA (COG5701), PsaB (COG5702), PsaC (COG5703), PsaD (COG5704), PsaE (COG5705), PsaF (COG5706), PsaI (COG5707), PsaJ (COG5708), PsaK (COG5709), PsaL (COG5710), PsaM (COG5711), Ycf4 (COG5712), Ycf3 (COG5713), Ycf33 (COG5715), LHCA5 (COG5743), PsaX (COG5745)

Pathway or system: Photosystem I.
